D-ribose degradation in Microlunatus phosphovorus NM-1

Class: Carbohydrate metabolism. Proteins placed by automatic annotation (unreviewed entries).

Sub-pathway: D-ribose 5-phosphate from beta-D-ribopyranose
Step 2 of 2: ribokinase (EC 2.7.1.15). Genes: rbsK (MLP_38860, F5XQ69)
  D-ribose + ATP = D-ribose 5-phosphate + ADP + H(+) [RHEA:13697]
